# RNA biosynthesis > RNA polymerase II-dependent transcription > transcription co-activation > SAGA complex > HAT histone acetyltransferase module

Organism: Amborella trichopoda
Source: MapMan bin assignment (PLAZA 5.0)

RNA biosynthesis > RNA polymerase II-dependent transcription > transcription co-activation > SAGA complex > HAT histone acetyltransferase module > component GCN5/ADA4 (1):
- ATR0665G603

RNA biosynthesis > RNA polymerase II-dependent transcription > transcription co-activation > SAGA complex > HAT histone acetyltransferase module > component ADA2 (1):
- ATR0624G088

RNA biosynthesis > RNA polymerase II-dependent transcription > transcription co-activation > SAGA complex > HAT histone acetyltransferase module > component ADA3 (2):
ATR0776G073, ATR0796G235

RNA biosynthesis > RNA polymerase II-dependent transcription > transcription co-activation > SAGA complex > HAT histone acetyltransferase module > component SGF29 (1):
ATR0824G003

Identifier: 15.3.4.3.1
Parent bin: RNA biosynthesis > RNA polymerase II-dependent transcription > transcription co-activation > SAGA complex
Child terms with annotated genes: RNA biosynthesis > RNA polymerase II-dependent transcription > transcription co-activation > SAGA complex > HAT histone acetyltransferase module > component GCN5/ADA4 (1); RNA biosynthesis > RNA polymerase II-dependent transcription > transcription co-activation > SAGA complex > HAT histone acetyltransferase module > component ADA2 (1); RNA biosynthesis > RNA polymerase II-dependent transcription > transcription co-activation > SAGA complex > HAT histone acetyltransferase module > component ADA3 (2); RNA biosynthesis > RNA polymerase II-dependent transcription > transcription co-activation > SAGA complex > HAT histone acetyltransferase module > component SGF29 (1)
